Purine synthesis in Dialister pneumosintes F0677
Subsystem of AGORA2 Dialister pneumosintes F0677, a genome-scale metabolic model of Dialister pneumosintes F0677, version 2.01. It holds 11 reactions and 9 genes.

1. adenylsuccinate lyase, EC 4.3.2.2
   N6-(1,2-Dicarboxyethyl)-AMP <-> AMP + Fumarate  (cytosol)
   Genes: BCB69_RS05940

2. adenylosuccinate lyase, EC 4.3.2.2
   (S)-2-[5-Amino-1-(5-phospho-D-ribosyl)imidazole-4-carboxamido]succinate <-> 5-Amino-1-(5-Phospho-D-ribosyl)imidazole-4-carboxamide + Fumarate  (cytosol)
   Genes: BCB69_RS05940

3. Phosphoribosylaminoimidazolecarboxamide Formyltransferase, EC 2.1.2.3
   10-Formyltetrahydrofolate + 5-Amino-1-(5-Phospho-D-ribosyl)imidazole-4-carboxamide <-> 5-Formamido-1-(5-phospho-D-ribosyl)imidazole-4-carboxamide + 5,6,7,8-Tetrahydrofolate  (cytosol)
   Genes: BCB69_RS00545 and BCB69_RS00545

4. IMP Cyclohydrolase, EC 2.1.2.3, 3.5.4.10
   H2O + IMP <-> 5-Formamido-1-(5-phospho-D-ribosyl)imidazole-4-carboxamide  (cytosol)
   Genes: BCB69_RS00545 and BCB69_RS00545

5. Glutamine Phosphoribosyldiphosphate Amidotransferase, EC 2.4.2.14
   L-glutamine + H2O + 5-Phospho-alpha-D-ribose 1-diphosphate -> L-glutamate + Diphosphate + 5-Phospho-beta-D-ribosylamine  (cytosol)
   Genes: BCB69_RS00530

6. phosphoribosylglycinamide synthetase, EC 6.3.4.13
   ATP + Glycine + 5-Phospho-beta-D-ribosylamine -> ADP + N1-(5-Phospho-D-ribosyl)glycinamide + H+ + phosphate  (cytosol)
   Genes: BCB69_RS00550

7. phosphoribosylglycinamide formyltransferase, irreversible, EC 2.1.2.2
   10-Formyltetrahydrofolate + N1-(5-Phospho-D-ribosyl)glycinamide -> N2-Formyl-N1-(5-phospho-D-ribosyl)glycinamide + H+ + 5,6,7,8-Tetrahydrofolate  (cytosol)
   Genes: BCB69_RS00540

8. Phosphoribosylformylglycinamidine Synthase, EC 6.3.5.3
   ATP + N2-Formyl-N1-(5-phospho-D-ribosyl)glycinamide + L-glutamine + H2O -> ADP + 2-(Formamido)-N1-(5-phospho-D-ribosyl)acetamidine + L-glutamate + H+ + phosphate  (cytosol)
   Genes: BCB69_RS04800 and BCB69_RS04800 and unknown gene

9. phosphoribosylaminoimidazole synthase, EC 6.3.3.1
   ATP + 2-(Formamido)-N1-(5-phospho-D-ribosyl)acetamidine -> ADP + 5-amino-1-(5-phospho-D-ribosyl)imidazole + 2 H+ + phosphate  (cytosol)
   Genes: BCB69_RS00535

10. Phosphoribosylaminoimidazole carboxylase, EC 4.1.1.21
   5-amino-1-(5-phospho-D-ribosyl)imidazole + ATP + Bicarbonate -> 5-amino-1-(5-phospho-D-ribosyl)imidazole-4-carboxylate + ADP + H+ + phosphate  (cytosol)
   Genes: unknown gene and BCB69_RS00520

11. phosphoribosylaminoimidazolesuccinocarboxamide synthase, EC 6.3.2.6
   5-amino-1-(5-phospho-D-ribosyl)imidazole-4-carboxylate + L-aspartate + ATP -> (S)-2-[5-Amino-1-(5-phospho-D-ribosyl)imidazole-4-carboxamido]succinate + ADP + H+ + phosphate  (cytosol)
   Genes: BCB69_RS00525